L-phenylalanine biosynthesis in Nocardioides humilatus

Class: Amino-acid biosynthesis. Proteins placed by automatic annotation (unreviewed entries).

Sub-pathway: phenylpyruvate from prephenate
Step 1 of 1: prephenate dehydratase (EC 4.2.1.51). Genes: F0U44_06730 (A0A5B1LQI5)
  prephenate + H(+) = 3-phenylpyruvate + CO2 + H2O [RHEA:21648]
